Organism: Jaapia argillacea MUCL 33604. Proteins placed by automatic annotation (unreviewed entries).

Sub-pathway: phosphatidylglycerol from CDP-diacylglycerol
Step 1 of 2: CDP-diacylglycerol--glycerol-3-phosphate 1-phosphatidyltransferase (EC 2.7.8.5). Genes: JAAARDRAFT_173833 (A0A067Q4Z6)
  a CDP-1,2-diacyl-sn-glycerol + sn-glycerol 3-phosphate = a 1,2-diacyl-sn-glycero-3-phospho-(1'-sn-glycero-3'-phosphate) + CMP + H(+) [RHEA:12593]

Pathway: phosphatidylglycerol biosynthesis (phospholipid metabolism) in Jaapia argillacea MUCL 33604.
